One subsystem of EMBL GEMs Novosphingobium lentum NBRC 107847, a genome-scale metabolic model of Novosphingobium lentum NBRC 107847: 31 reactions and 26 genes.
The model file names no subsystems; reactions are grouped by the subsystem or pathway that their identifiers have in BiGG, VMH, KEGG or MetaCyc, so a group may be only a fragment of its pathway.

reaction | equation | compartment | EC | gene rule | PMID
Arsenate reductase | Arsenate + 2 Reduced glutathione => Arsenite + Oxidized glutathione + H2O | cytosol | 1.20.4.1 | - | -
Calcium (Ca+2) transport out via proton antiport (periplasm) | Calcium [cytosol] + H+ [periplasm] => H+ [cytosol] + Calcium [periplasm] | several | - | - | -
Chloride transport out via proton antiport (2:1) (periplasm) | H+ [cytosol] + 2 Chloride [periplasm] => 2 Chloride [cytosol] + H+ [periplasm] | several | - | WP_084356047.1 | -
Cobalt (Co+2) ABC transporter (periplasm) | ATP [cytosol] + Co2+ [cytosol] + H2O [cytosol] => ADP [cytosol] + H+ [cytosol] + Phosphate [cytosol] + Co2+ [periplasm] | several | - | WP_068075094.1 | -
Cobalt (Co+2) transport out via proton antiport (periplasm) | Co2+ [cytosol] + H+ [periplasm] => H+ [cytosol] + Co2+ [periplasm] | several | - | WP_068076217.1 or WP_084355955.1 | -
Cuprous Oxidase (Cu+1) | 4 Cu+ + 4 H+ + O2 => 4 Cu2+ + 2 H2O | periplasm | 1.16.3 | WP_068075163.1 or WP_084356013.1 | -
Copper (Cu+2) ABC transporter (periplasm) | ATP [cytosol] + Cu2+ [cytosol] + H2O [cytosol] => ADP [cytosol] + H+ [cytosol] + Phosphate [cytosol] + Cu2+ [periplasm] | several | 3.6.3.4 | WP_068075185.1 | -
FMNH2-dependent monooxygenase (methanesulfonate) | Reduced FMN + Methanesulfonate + O2 => Formaldehyde + FMN + H+ + H2O + Sulfite | cytosol | 1.14.14.5 | WP_068070552.1 | -
Magnesium (Mg+2) ABC transporter (ubtake, periplasm) | ATP [cytosol] + H2O [cytosol] + Magnesium [periplasm] => ADP [cytosol] + H+ [cytosol] + Magnesium [cytosol] + Phosphate [cytosol] | several | 3.6.3.2 | WP_068075429.1 | -
Manganese (Mn+2) transport out via proton antiport (periplasm) | Mn2+ [cytosol] + H+ [periplasm] => H+ [cytosol] + Mn2+ [periplasm] | several | - | WP_068076217.1 or WP_084355955.1 | -
Molybdate transport via ABC system (periplasm) | ATP [cytosol] + H2O [cytosol] + Molybdate [periplasm] => ADP [cytosol] + H+ [cytosol] + Molybdate [cytosol] + Phosphate [cytosol] | several | 3.6.3.29 | (WP_068077342.1 and WP_068077344.1 and WP_068077346.1) or (WP_068071865.1 and WP_068071867.1 and WP_068071869.1 and WP_068071871.1) | -
Sodium proton antiporter (H:NA is 2) (periplasm) | Sodium [cytosol] + 2 H+ [periplasm] => 2 H+ [cytosol] + Sodium [periplasm] | several | - | WP_068073784.1 | -
Sodium transport out via proton antiport (cytoplasm to periplasm) | Sodium [cytosol] + H+ [periplasm] => H+ [cytosol] + Sodium [periplasm] | several | - | WP_068073729.1 or WP_084356223.1 | -
Ammonia reversible transport (periplasm) | Ammonium [periplasm] <=> Ammonium [cytosol] | several | - | WP_068076133.1 or WP_068077515.1 (can also be spontaneous) | -
Nickle (Ni+2) transport out via proton antiport (periplasm) | Nickel [cytosol] + H+ [periplasm] => H+ [cytosol] + Nickel [periplasm] | several | - | WP_068076217.1 or WP_084355955.1 | -
O2 transport via diffusion (periplasm) | O2 [periplasm] <=> O2 [cytosol] | several | - | none (spontaneous) | -
Salmochelin S4 Fe III transport via ABC system periplasm | ATP [cytosol] + H2O [cytosol] + Salmochelin-S4-Fe-III [periplasm] => ADP [cytosol] + H+ [cytosol] + Phosphate [cytosol] + Salmochelin-S4-Fe-III [cytosol] | several | - | - | -
Salmochelin S4 Fe III reduction Fe III unloading | FADH2 + 2 Salmochelin-S4-Fe-III => FAD + 2 Fe2+ + 2 H+ + 2 Salmochelin-S4 | cytosol | - | - | -
Iron (Fe+2) transport out via proton antiport (periplasm) | Fe2+ [cytosol] + H+ [periplasm] => H+ [cytosol] + Fe2+ [periplasm] | several | - | WP_084355955.1 | -
Iron (II) transport via ABC system (periplasm) | ATP [cytosol] + H2O [cytosol] + Fe2+ [periplasm] => ADP [cytosol] + Fe2+ [cytosol] + H+ [cytosol] + Phosphate [cytosol] | several | - | WP_068074239.1 | -
Ferroxidase | 4 Fe2+ + 4 H+ + O2 => 4 Fe3+ + 2 H2O | periplasm | 1.16.3.1 | WP_068075163.1 or WP_084356013.1 | -
Salmochelin S4 transport secretion periplasm | H+ [periplasm] + Salmochelin-S4 [periplasm] => H+ [cytosol] + Salmochelin-S4 [extracellular space] | several | - | - | -
Sulfate transport in via proton symport (periplasm to cytoplasm) | H+ [periplasm] + Sulfate [periplasm] => H+ [cytosol] + Sulfate [cytosol] | several | - | WP_068070636.1 | -
Sulfate transport via ABC system (periplasm) | ATP [cytosol] + H2O [cytosol] + Sulfate [periplasm] => ADP [cytosol] + H+ [cytosol] + Phosphate [cytosol] + Sulfate [cytosol] | several | 3.6.3.25 | (WP_068077342.1 and WP_068077344.1 and WP_068077346.1) or (WP_068071865.1 and WP_068071867.1 and WP_068071869.1 and WP_068071871.1) | -
Thiosulfate transport via ABC system (periplasm) | ATP [cytosol] + H2O [cytosol] + Thiosulfate [periplasm] => ADP [cytosol] + H+ [cytosol] + Phosphate [cytosol] + Thiosulfate [cytosol] | several | 3.6.3.25 | WP_068071865.1 and WP_068071867.1 and WP_068071869.1 and WP_068071871.1 | -
Cadmium (Cd+2) transport out via proton antiport (periplasm) | Cadmium [cytosol] + H+ [periplasm] => H+ [cytosol] + Cadmium [periplasm] | several | - | WP_068076217.1 or WP_084355955.1 | -
Cadmium (+2) transport in via permease (no H+) | Cadmium [periplasm] => Cadmium [cytosol] | several | - | - | -
Potassium transport in via proton symport (periplasm) | H+ [periplasm] + Potassium [periplasm] => H+ [cytosol] + Potassium [cytosol] | several | - | WP_068072610.1 | -
Potassium transport out via proton antiport (periplasm) | Potassium [cytosol] + H+ [periplasm] => H+ [cytosol] + Potassium [periplasm] | several | - | WP_068074172.1 or WP_084355859.1 or WP_084356223.1 | -
Zinc (Zn+2) transport out via proton antiport (periplasm) | Zinc [cytosol] + H+ [periplasm] => H+ [cytosol] + Zinc [periplasm] | several | - | WP_068076217.1 or WP_084355955.1 | -
Zinc transport in via permease (no H+) | Zinc [periplasm] => Zinc [cytosol] | several | - | - | -

Genes: WP_068076217.1, WP_084355955.1, WP_084356047.1, WP_068075094.1, WP_068075163.1, WP_084356013.1, WP_068075185.1, WP_068070552.1, WP_068074239.1, WP_068072610.1, WP_068074172.1, WP_084355859.1, WP_084356223.1, WP_068075429.1, WP_068077342.1, WP_068077344.1, WP_068077346.1, WP_068071865.1, WP_068071867.1, WP_068071869.1, WP_068071871.1, WP_068073784.1, WP_068073729.1, WP_068076133.1, WP_068077515.1, WP_068070636.1

Subsystem: Inorganic Ion Transport and Metabolism